Upstream protein: Csf2
Organism: Rattus norvegicus (translated from human by orthology)
Modification: phosphorylation
Evidence: text mining, prediction, high-throughput screens or automatic expansion of pathway diagrams; not curated as such by hand; the effect may be indirect
Protein name: Granulocyte-macrophage colony-stimulating factor

Proteins and sites reported downstream:
- Bad: Ser113 [Sparser; PMID 12239175]; Ser137 [Sparser; PMID 12239175]
- Bax: Ser184 [REACH, Sparser; PMID 24967145]
- Ncf1: Ser346 [Sparser; PMID 16778989, 28611952, 30632295]
- Stat3: Tyr705 [Sparser; PMID 33763491]; Ser727 [REACH, Sparser; PMID 10336453, 25605239]
- Stat5a: Ser725 [Sparser; PMID 23352233]